IMP biosynthesis via de novo pathway in Pseudomonas bharatica CSV86

Class: Purine metabolism. Proteins placed by automatic annotation (unreviewed entries).

Sub-pathway: IMP from 5-formamido-1-(5-phospho-D-ribosyl)imidazole-4-carboxamide
Step 1 of 1: IMP cyclohydrolase (EC 3.5.4.10); phosphoribosylaminoimidazolecarboxamide formyltransferase (EC 2.1.2.3). Genes: purH (CSV86_022580, L1M194)
  IMP + H2O = 5-formamido-1-(5-phospho-D-ribosyl)imidazole-4-carboxamide [RHEA:18445]
  (6R)-10-formyltetrahydrofolate + 5-amino-1-(5-phospho-beta-D-ribosyl)imidazole-4-carboxamide = 5-formamido-1-(5-phospho-D-ribosyl)imidazole-4-carboxamide + (6S)-5,6,7,8-tetrahydrofolate [RHEA:22192]

Sub-pathway: N(1)-(5-phospho-D-ribosyl)glycinamide from 5-phospho-alpha-D-ribose 1-diphosphate
Step 1 of 2: amidophosphoribosyltransferase (EC 2.4.2.14). Genes: purF (CSV86_004235, L1LWX6)
  5-phospho-beta-D-ribosylamine + L-glutamate + diphosphate = 5-phospho-alpha-D-ribose 1-diphosphate + L-glutamine + H2O [RHEA:14905]
Step 2 of 2: phosphoribosylamine--glycine ligase (EC 6.3.4.13). Genes: purD (CSV86_022575, L1M1D2)
  5-phospho-beta-D-ribosylamine + glycine + ATP = N(1)-(5-phospho-beta-D-ribosyl)glycinamide + ADP + phosphate + H(+) [RHEA:17453]

Sub-pathway: N(2)-formyl-N(1)-(5-phospho-D-ribosyl)glycinamide from N(1)-(5-phospho-D-ribosyl)glycinamide (10-formyl THF route)
Step 1 of 1: phosphoribosylglycinamide formyltransferase 1 (EC 2.1.2.2). Genes: purN (CSV86_002890, L1LT55)
  N(1)-(5-phospho-beta-D-ribosyl)glycinamide + (6R)-10-formyltetrahydrofolate = N(2)-formyl-N(1)-(5-phospho-beta-D-ribosyl)glycinamide + (6S)-5,6,7,8-tetrahydrofolate + H(+) [RHEA:15053]

Sub-pathway: N(2)-formyl-N(1)-(5-phospho-D-ribosyl)glycinamide from N(1)-(5-phospho-D-ribosyl)glycinamide (formate route)
Step 1 of 1: phosphoribosylglycinamide formyltransferase 2 (EC 6.3.1.21). Genes: purT (CSV86_019720, L1LWR2)
  N(1)-(5-phospho-beta-D-ribosyl)glycinamide + formate + ATP = N(2)-formyl-N(1)-(5-phospho-beta-D-ribosyl)glycinamide + ADP + phosphate + H(+) [RHEA:24829]

Sub-pathway: 5-amino-1-(5-phospho-D-ribosyl)imidazole from N(2)-formyl-N(1)-(5-phospho-D-ribosyl)glycinamide
Step 1 of 2: phosphoribosylformylglycinamidine synthase (EC 6.3.5.3). Genes: purL (CSV86_019770, L1LWQ0)
  N(2)-formyl-N(1)-(5-phospho-beta-D-ribosyl)glycinamide + L-glutamine + ATP + H2O = 2-formamido-N(1)-(5-O-phospho-beta-D-ribosyl)acetamidine + L-glutamate + ADP + phosphate + H(+) [RHEA:17129]
Step 2 of 2: phosphoribosylformylglycinamidine cyclo-ligase (EC 6.3.3.1). Genes: purM (CSV86_002895, L1LSQ5)
  2-formamido-N(1)-(5-O-phospho-beta-D-ribosyl)acetamidine + ATP = 5-amino-1-(5-phospho-beta-D-ribosyl)imidazole + ADP + phosphate + H(+) [RHEA:23032]

Sub-pathway: 5-amino-1-(5-phospho-D-ribosyl)imidazole-4-carboxylate from 5-amino-1-(5-phospho-D-ribosyl)imidazole (N5-CAIR route)
Step 1 of 2: 5-(carboxyamino)imidazole ribonucleotide synthase (EC 6.3.4.18). Genes: purK (CSV86_025380, L1LXZ0)
  5-amino-1-(5-phospho-beta-D-ribosyl)imidazole + hydrogencarbonate + ATP = 5-carboxyamino-1-(5-phospho-D-ribosyl)imidazole + ADP + phosphate + 2 H(+) [RHEA:19317]
Step 2 of 2: 5-(carboxyamino)imidazole ribonucleotide mutase (EC 5.4.99.18). Genes: purE (CSV86_025385, L1LXK6)
  5-carboxyamino-1-(5-phospho-D-ribosyl)imidazole + H(+) = 5-amino-1-(5-phospho-D-ribosyl)imidazole-4-carboxylate [RHEA:13193]

Sub-pathway: 5-amino-1-(5-phospho-D-ribosyl)imidazole-4-carboxamide from 5-amino-1-(5-phospho-D-ribosyl)imidazole-4-carboxylate
Step 1 of 2: phosphoribosylaminoimidazolesuccinocarboxamide synthase (EC 6.3.2.6). Genes: purC (CSV86_017910, L1M080)
  5-amino-1-(5-phospho-D-ribosyl)imidazole-4-carboxylate + L-aspartate + ATP = (2S)-2-[5-amino-1-(5-phospho-beta-D-ribosyl)imidazole-4-carboxamido]succinate + ADP + phosphate + 2 H(+) [RHEA:22628]
Step 2 of 2: adenylosuccinate lyase (EC 4.3.2.2). Genes: purB (CSV86_006925, L1LZ84)
  (2S)-2-[5-amino-1-(5-phospho-beta-D-ribosyl)imidazole-4-carboxamido]succinate = 5-amino-1-(5-phospho-beta-D-ribosyl)imidazole-4-carboxamide + fumarate [RHEA:23920]
  N(6)-(1,2-dicarboxyethyl)-AMP = fumarate + AMP [RHEA:16853]

Sub-pathway: formate from 10-formyl-5,6,7,8-tetrahydrofolate
Step 1 of 1: formyltetrahydrofolate deformylase (EC 3.5.1.10). Genes: purU (CSV86_028220, L1LW00), purU (CSV86_000985, L1LZ76), purU (CSV86_008370, L1M331), purU (CSV86_030545, L1M739)
  (6R)-10-formyltetrahydrofolate + H2O = (6S)-5,6,7,8-tetrahydrofolate + formate + H(+) [RHEA:19833]
